2-deoxy-D-ribose 1-phosphate degradation in Photobacterium aquae

Class: Carbohydrate degradation. Proteins placed by automatic annotation (unreviewed entries).

Sub-pathway: D-glyceraldehyde 3-phosphate and acetaldehyde from 2-deoxy-alpha-D-ribose 1-phosphate
Step 2 of 2: deoxyribose-phosphate aldolase (EC 4.1.2.4). Genes: deoC (ABT56_15120, A0A0J1GXS3)
  2-deoxy-D-ribose 5-phosphate = D-glyceraldehyde 3-phosphate + acetaldehyde [RHEA:12821]
